A KEGG organism pathway
Organism: Zunongwangia profunda (Prokaryotes > Bacteria > Bacteroidota > Zunongwangia)
Derived from the reference map by orthology, which does not show that the pathway is active here.

## Reaction sequence 1
Step 1: L-Aspartate => 4-Phospho-L-aspartate. ATP + L-Aspartate <=> ADP + 4-Phospho-L-aspartate (R00480, EC 2.7.2.4). Catalysed by aspartate kinase: ZPR_0465, ZPR_2577; bifunctional aspartokinase / homoserine dehydrogenase 1: ZPR_2267, ZPR_3623.
Step 2: 4-Phospho-L-aspartate => L-Aspartate 4-semialdehyde. L-Aspartate 4-semialdehyde + Orthophosphate + NADP+ <=> 4-Phospho-L-aspartate + NADPH + H+ (R02291, EC 1.2.1.11). Catalysed by aspartate-semialdehyde dehydrogenase: ZPR_4613.
Step 3: L-Aspartate 4-semialdehyde => (2S,4S)-4-Hydroxy-2,3,4,5-tetrahydrodipicolinate. L-Aspartate 4-semialdehyde + Pyruvate <=> (2S,4S)-4-Hydroxy-2,3,4,5-tetrahydrodipicolinate + H2O (R10147, EC 4.3.3.7). Catalysed by 4-hydroxy-tetrahydrodipicolinate synthase: ZPR_3248.
Step 4: (2S,4S)-4-Hydroxy-2,3,4,5-tetrahydrodipicolinate => 2,3,4,5-Tetrahydrodipicolinate. 2,3,4,5-Tetrahydrodipicolinate + NAD+ + H2O <=> (2S,4S)-4-Hydroxy-2,3,4,5-tetrahydrodipicolinate + NADH + H+ (R04198, EC 1.17.1.8). Catalysed by 4-hydroxy-tetrahydrodipicolinate reductase: ZPR_1464. Alternatively: 2,3,4,5-Tetrahydrodipicolinate + NADP+ + H2O <=> (2S,4S)-4-Hydroxy-2,3,4,5-tetrahydrodipicolinate + NADPH + H+ (R04199, EC 1.17.1.8). Catalysed by 4-hydroxy-tetrahydrodipicolinate reductase: ZPR_1464.
Step 5: 2,3,4,5-Tetrahydrodipicolinate <=> LL-2,6-Diaminoheptanedioate. LL-2,6-Diaminoheptanedioate + 2-Oxoglutarate <=> 2,3,4,5-Tetrahydrodipicolinate + L-Glutamate + H2O (R07613, EC 2.6.1.83). Catalysed by LL-diaminopimelate aminotransferase: ZPR_3526.
Step 6: LL-2,6-Diaminoheptanedioate <=> meso-2,6-Diaminoheptanedioate (R02735, EC 5.1.1.7). Catalysed by diaminopimelate epimerase: ZPR_3596.
Step 7: meso-2,6-Diaminoheptanedioate => L-Lysine. meso-2,6-Diaminoheptanedioate <=> L-Lysine + CO2 (R00451, EC 4.1.1.20). Catalysed by diaminopimelate decarboxylase: ZPR_1643, ZPR_2190.

## Reaction sequence 2 (genes listed for only part of it)
Step 1: L-Aspartate => 4-Phospho-L-aspartate. Reaction R00480 (ZPR_0465, ZPR_2577, ZPR_2267, ZPR_3623), as in step 1 of reaction sequence 1.
Step 2: 4-Phospho-L-aspartate => L-Aspartate 4-semialdehyde. Reaction R02291 (ZPR_4613), as in step 2 of reaction sequence 1.
Step 3: L-Aspartate 4-semialdehyde => (2S,4S)-4-Hydroxy-2,3,4,5-tetrahydrodipicolinate. Reaction R10147 (ZPR_3248), as in step 3 of reaction sequence 1.
Step 4: (2S,4S)-4-Hydroxy-2,3,4,5-tetrahydrodipicolinate => 2,3,4,5-Tetrahydrodipicolinate. Reaction R04198 (ZPR_1464), as in step 4 of reaction sequence 1. Alternatively: Reaction R04199 (ZPR_1464), as in step 4 of reaction sequence 1.
Step 5: 2,3,4,5-Tetrahydrodipicolinate => N-Succinyl-2-L-amino-6-oxoheptanedioate. Succinyl-CoA + 2,3,4,5-Tetrahydrodipicolinate + H2O <=> CoA + N-Succinyl-2-L-amino-6-oxoheptanedioate (R04365, EC 2.3.1.117). Catalysed by 2,3,4,5-tetrahydropyridine-2,6-dicarboxylate N-succinyltransferase: ZPR_3098.
Step 6: N-Succinyl-2-L-amino-6-oxoheptanedioate <=> N-Succinyl-LL-2,6-diaminoheptanedioate. N-Succinyl-LL-2,6-diaminoheptanedioate + 2-Oxoglutarate <=> N-Succinyl-2-L-amino-6-oxoheptanedioate + L-Glutamate (R04475, EC 2.6.1.17). Catalysed by acetylornithine/N-succinyldiaminopimelate aminotransferase: ZPR_2794, ZPR_1670.
Step 7: N-Succinyl-LL-2,6-diaminoheptanedioate => LL-2,6-Diaminoheptanedioate. Reaction R02734. No gene is listed for this step.
Step 8: LL-2,6-Diaminoheptanedioate <=> meso-2,6-Diaminoheptanedioate. Reaction R02735 (ZPR_3596), as in step 6 of reaction sequence 1.
Step 9: meso-2,6-Diaminoheptanedioate => L-Lysine. Reaction R00451 (ZPR_1643, ZPR_2190), as in step 7 of reaction sequence 1.

## Further reactions
  meso-2,6-Diaminoheptanedioate => UDP-N-acetylmuramoyl-L-alanyl-gamma-D-glutamyl-meso-2,6-diaminopimelate. ATP + UDP-N-acetylmuramoyl-L-alanyl-D-glutamate + meso-2,6-Diaminoheptanedioate <=> ADP + Orthophosphate + UDP-N-acetylmuramoyl-L-alanyl-gamma-D-glutamyl-meso-2,6-diaminopimelate (R02788, EC 6.3.2.13). Catalysed by UDP-N-acetylmuramoyl-L-alanyl-D-glutamate--2,6-diaminopimelate ligase: ZPR_3812.
  UDP-N-acetylmuramoyl-L-alanyl-gamma-D-glutamyl-meso-2,6-diaminopimelate => UDP-N-acetylmuramoyl-L-alanyl-D-glutamyl-6-carboxy-L-lysyl-D-alanyl-D-alanine. ATP + UDP-N-acetylmuramoyl-L-alanyl-gamma-D-glutamyl-meso-2,6-diaminopimelate + D-Alanyl-D-alanine <=> ADP + Orthophosphate + UDP-N-acetylmuramoyl-L-alanyl-D-glutamyl-6-carboxy-L-lysyl-D-alanyl-D-alanine (R04617, EC 6.3.2.10). Catalysed by UDP-N-acetylmuramoyl-tripeptide--D-alanyl-D-alanine ligase: ZPR_3928.
  L-Homoserine <=> L-Aspartate 4-semialdehyde. L-Homoserine + NAD+ <=> L-Aspartate 4-semialdehyde + NADH + H+ (R01773, EC 1.1.1.3). Catalysed by bifunctional aspartokinase / homoserine dehydrogenase 1: ZPR_2267, ZPR_3623.
  L-Homoserine <=> L-Aspartate 4-semialdehyde. L-Homoserine + NADP+ <=> L-Aspartate 4-semialdehyde + NADPH + H+ (R01775, EC 1.1.1.3). Catalysed by bifunctional aspartokinase / homoserine dehydrogenase 1: ZPR_2267, ZPR_3623.

Name of this pathway: Lysine biosynthesis - Zunongwangia profunda
KEGG pathway zpr00300
Class: Metabolism > Amino acid metabolism

## Modules complete in this genome
  Lysine biosynthesis, DAP aminotransferase pathway, aspartate => lysine (M00527)
